A KEGG organism pathway
Organism: Daucus carota (carrot) (Eukaryotes > Plants > Eudicots > Parsley family)
Genes are placed on KEGG's reference pathway by orthology. The organism may not use every step.

## Genes
* 108197044: mitochondrial inner membrane protein OXA1 [K03217]
* 108202647: ALBINO3-like protein 1, chloroplastic [K03217]
* 108209676: mitochondrial inner membrane protein OXA1 isoform X2 [K03217]
* 108209924: ALBINO3-like protein 1, chloroplastic [K03217]
* 108223308: inner membrane protein PPF-1, chloroplastic [K03217]
* 108204367: protein translocase subunit SECA1, chloroplastic isoform X1 [K03070; EC 7.4.2.8]
* 108209441: protein translocase subunit SECA1, chloroplastic [K03070; EC 7.4.2.8]
* 108227667: protein translocase subunit SECA2, chloroplastic isoform X1 [K03070; EC 7.4.2.8]
* 108196446: signal recognition particle subunit SRP54 2 [K03106; EC 3.6.5.4]
* 108197983: signal recognition particle subunit SRP54 2 [K03106; EC 3.6.5.4]
* 108199601: signal recognition particle subunit SRP54 2 [K03106; EC 3.6.5.4]
* 108228037: signal recognition particle subunit SRP54, chloroplastic [K03106; EC 3.6.5.4]
* 108193271: cell division protein FtsY homolog, chloroplastic [K03110]
* 108199703: uncharacterized protein LOC108199703 [K10956]
* 108199718: uncharacterized protein LOC108199718 [K10956]
* 108207023: uncharacterized protein LOC108207023 [K10956]
* 108215215: preprotein translocase subunit SCY1, chloroplastic [K10956]
* 108194506: protein transport protein Sec61 subunit beta [K09481]
* 108216690: protein transport protein Sec61 subunit beta [K09481]
* 108211631: protein transport protein Sec61 subunit gamma-1-like [K07342]
* 108217588: protein transport protein Sec61 subunit gamma-1 [K07342]
* 108200270: translocation protein SEC62 isoform X1 [K12275]
* 108214891: dnaJ protein ERDJ2A [K09540]
* 108227899: dnaJ protein ERDJ2A [K09540]
* 108209191: luminal-binding protein [K09490; EC 5.6.1.10]
* 108211261: luminal-binding protein 5 [K09490; EC 5.6.1.10]
* 108212066: luminal-binding protein 5 [K09490; EC 5.6.1.10]
* 108213296: luminal-binding protein 5 [K09490; EC 5.6.1.10]
* 108227689: luminal-binding protein 5 [K09490; EC 5.6.1.10]
* 108211338: signal recognition particle 9 kDa protein [K03109]
* 108205661: signal recognition particle 14 kDa protein [K03104]
* 108225156: uncharacterized protein LOC108225156 [K03108]
* 108227770: uncharacterized protein LOC108227770 [K03108]
* 108223710: uncharacterized protein LOC108223710 [K03107]
* 108209417: signal recognition particle 19 kDa protein [K03105]
* 108219945: uncharacterized protein LOC108219945 [K13431]
* 108227316: uncharacterized protein LOC108227316 [K13431]
* 108205049: uncharacterized protein LOC108205049 isoform X1 [K12272]
* 108215189: uncharacterized protein LOC108215189 [K12272]
* 108205590: ATPase GET3B [K01551; EC 7.3.2.7, 7.3.-.-]
* 108205692: ATPase GET3A-like [K01551; EC 7.3.2.7, 7.3.-.-]
* 108206692: ATPase GET3B [K01551; EC 7.3.2.7, 7.3.-.-]
* 108207894: ATPase GET3A-like [K01551; EC 7.3.2.7, 7.3.-.-]
* 108208306: ATPase GET3A [K01551; EC 7.3.2.7, 7.3.-.-]
* 108205598: protein GET4 [K23387]
* 108219529: uncharacterized protein LOC108219529 [K16365]
* 108216551: protein GET1 [K22384]
* 108216346: uncharacterized protein LOC108216346 [K27164]
* 108206305: sec-independent protein translocase protein TATA, chloroplastic [K03116]
* 108210830: sec-independent protein translocase protein TATA, chloroplastic [K03116]
* 108200448: sec-independent protein translocase protein TATC, chloroplastic [K03118]
* 108205707: sec-independent protein translocase protein TATC, chloroplastic [K03118]
* 108204857: chloroplast processing peptidase-like isoform X1 [K03100; EC 3.4.21.89]
* 108210754: chloroplast processing peptidase [K03100; EC 3.4.21.89]
* 108215446: thylakoidal processing peptidase 1, chloroplastic-like [K03100; EC 3.4.21.89]
* 108215531: thylakoidal processing peptidase 1, chloroplastic-like [K03100; EC 3.4.21.89]
* 108227526: thylakoidal processing peptidase 1, chloroplastic-like [K03100; EC 3.4.21.89]
* 108201844: signal peptidase complex subunit 1-like [K12946; EC 3.4.-.-]
* 108206380: signal peptidase complex subunit 1-like [K12946; EC 3.4.-.-]
* 108210775: signal peptidase complex subunit 2 [K12947; EC 3.4.-.-]
* 108209675: signal peptidase complex subunit 3B [K12948; EC 3.4.-.-]
* 108225008: signal peptidase complex subunit 3B [K12948; EC 3.4.-.-]
* 108212554: uncharacterized protein LOC108212554 [K13280; EC 3.4.21.89]
* 108216301: uncharacterized protein LOC108216301 [K13280; EC 3.4.21.89]
* 108220986: uncharacterized protein LOC108220986 [K13280; EC 3.4.21.89]
* 108225465: uncharacterized protein LOC108225465 isoform X2 [K13280; EC 3.4.21.89]
* 108197830: mitochondrial ATP-independent inner membrane protease subunit 1a [K09647; EC 3.4.21.-]
* 108223440: mitochondrial ATP-independent inner membrane protease subunit 1a [K09647; EC 3.4.21.-]
* 108211518: uncharacterized protein LOC108211518 [K09648; EC 3.4.21.-]
* 108218212: uncharacterized protein LOC108218212 [K09648; EC 3.4.21.-]

Name of this pathway: Protein export - Daucus carota (carrot)
KEGG pathway dcr03060
Class: Genetic Information Processing > Folding, sorting and degradation

The protein export is the active transport of proteins from the cytoplasm to the exterior of the cell, or to the periplasmic compartment in Gram-negative bacteria. The sec dependent pathway is the general protein export system that transports newly synthesized proteins into or across the cell membrane. The translocation channel is formed from a conserved trimeric membrane protein complex, called the Sec61/SecY complex. The twin-arginine translocation (Tat) pathway is another protein transport system that transports folded proteins in bacteria, archaea, and chloroplasts. Many Tat systems comprise three functionally different membrane proteins, TatA, TatB, and TatC, but TatA and TatE seem to have overlapping functions, with TatA having by far the more important role.
